A KEGG organism pathway
Organism: Geoalkalibacter halelectricus (Prokaryotes > Bacteria > Thermodesulfobacteriota > Geoalkalibacter)
Genes are placed on KEGG's reference pathway by orthology. The organism may not use every step.

## Reactions
  Succinate semialdehyde => Succinate. Succinate semialdehyde + NAD+ + H2O <=> Succinate + NADH + H+ (R00713, EC 1.2.1.16). Catalysed by succinate-semialdehyde dehydrogenase / glutarate-semialdehyde dehydrogenase: L9S41_10820.
  Succinate semialdehyde => Succinate. Succinate semialdehyde + NADP+ + H2O <=> Succinate + NADPH + H+ (R00714, EC 1.2.1.16, 1.2.1.79). Catalysed by succinate-semialdehyde dehydrogenase / glutarate-semialdehyde dehydrogenase: L9S41_10820.
  L-Glutamate <=> Ammonia + 2-Oxoglutarate. L-Glutamate + NAD+ + H2O <=> 2-Oxoglutarate + Ammonia + NADH + H+ (R00243, EC 1.4.1.2). Catalysed by glutamate dehydrogenase: L9S41_12720.
  L-Glutamate <=> Ammonia + 2-Oxoglutarate. L-Glutamate + NADP+ + H2O <=> 2-Oxoglutarate + Ammonia + NADPH + H+ (R00248, EC 1.4.1.13, 1.4.1.4). Catalysed by glutamate dehydrogenase (NADP+): gdhA (L9S41_05515); glutamate synthase (NADPH) large chain: gltB (L9S41_00140), L9S41_01770; glutamate synthase (NADPH) small chain: L9S41_00145, gltA (L9S41_01445), L9S41_11930.
  L-Glutamine + 2-Oxoglutarate => L-Glutamate. 2 L-Glutamate + NADP+ <=> L-Glutamine + 2-Oxoglutarate + NADPH + H+ (R00114, EC 1.4.1.13). Catalysed by glutamate synthase (NADPH) large chain: gltB, L9S41_01770; glutamate synthase (NADPH) small chain: L9S41_00145, gltA, L9S41_11930.
  L-Glutamate => L-Glutamine. ATP + L-Glutamate + Ammonia <=> ADP + Orthophosphate + L-Glutamine (R00253, EC 6.3.1.2). Catalysed by glutamine synthetase: glnA (L9S41_03145).
  L-Glutamine => Ammonia + L-Glutamate. L-Glutamine + H2O <=> L-Glutamate + Ammonia (R00256, EC 3.5.1.2, 6.3.5.5). Catalysed by glutaminase: L9S41_00015; carbamoyl-phosphate synthase large subunit: carB (L9S41_03700), carB (L9S41_15365); carbamoyl-phosphate synthase small subunit: carA (L9S41_03695); phosphoribosylformylglycinamidine synthase subunit PurQ / glutaminase: L9S41_04195.
  L-Glutamine => Carbamoyl phosphate. 2 ATP + L-Glutamine + HCO3- + H2O <=> 2 ADP + Orthophosphate + L-Glutamate + Carbamoyl phosphate (R00575, EC 6.3.5.5). Catalysed by carbamoyl-phosphate synthase large subunit: carB; carbamoyl-phosphate synthase small subunit: carA.
  L-Glutamine => D-Glucosamine 6-phosphate. L-Glutamine + D-Fructose 6-phosphate <=> L-Glutamate + D-Glucosamine 6-phosphate (R00768, EC 2.6.1.16). Catalysed by glutamine---fructose-6-phosphate transaminase (isomerizing): glmS (L9S41_08950).
  L-Glutamine => 5-Phosphoribosylamine. 5-Phosphoribosylamine + Diphosphate + L-Glutamate <=> L-Glutamine + 5-Phospho-alpha-D-ribose 1-diphosphate + H2O (R01072, EC 2.4.2.14). Catalysed by amidophosphoribosyltransferase: purF (L9S41_04190).
  (S)-1-Pyrroline-5-carboxylate <=> L-Glutamate. (S)-1-Pyrroline-5-carboxylate + NAD+ + 2 H2O <=> L-Glutamate + NADH + H+ (R00707, EC 1.2.1.88). Catalysed by RHH-type transcriptional regulator, proline utilization regulon repressor / proline dehydrogenase / delta 1-pyrroline-5-carboxylate dehydrogenase: L9S41_06850.
  (S)-1-Pyrroline-5-carboxylate <=> L-Glutamate. (S)-1-Pyrroline-5-carboxylate + NADP+ + 2 H2O <=> L-Glutamate + NADPH + H+ (R00708, EC 1.2.1.88). Catalysed by RHH-type transcriptional regulator, proline utilization regulon repressor / proline dehydrogenase / delta 1-pyrroline-5-carboxylate dehydrogenase: L9S41_06850.
  Pyruvate => L-Alanine. L-Alanine + NAD+ + H2O <=> Pyruvate + Ammonia + NADH + H+ (R00396, EC 1.4.1.1). Catalysed by alanine dehydrogenase: ald (L9S41_00865).
  L-Aspartate <=> Oxaloacetate. L-Aspartate + 2-Oxoglutarate <=> Oxaloacetate + L-Glutamate (R00355, EC 2.6.1.1). Catalysed by aspartate aminotransferase: L9S41_13530.
  L-Aspartate => Oxaloacetate. L-Aspartate + H2O + Oxygen <=> Oxaloacetate + Ammonia + Hydrogen peroxide (R00357, EC 1.4.3.16). Catalysed by L-aspartate oxidase: nadB (L9S41_04170).
  L-Aspartate <=> L-Asparagine. ATP + L-Aspartate + L-Glutamine + H2O <=> AMP + Diphosphate + L-Asparagine + L-Glutamate (R00578, EC 6.3.5.4). Catalysed by asparagine synthase (glutamine-hydrolysing): L9S41_00120, asnB (L9S41_16655).
  L-Aspartate => N6-(1,2-Dicarboxyethyl)-AMP. GTP + IMP + L-Aspartate <=> GDP + Orthophosphate + N6-(1,2-Dicarboxyethyl)-AMP (R01135, EC 6.3.4.4). Catalysed by adenylosuccinate synthase: L9S41_01100.
  N6-(1,2-Dicarboxyethyl)-AMP => Fumarate. N6-(1,2-Dicarboxyethyl)-AMP <=> Fumarate + AMP (R01083, EC 4.3.2.2). Catalysed by adenylosuccinate lyase: purB (L9S41_04205).
  L-Aspartate => N-Carbamoyl-L-aspartate. Carbamoyl phosphate + L-Aspartate <=> Orthophosphate + N-Carbamoyl-L-aspartate (R01397, EC 2.1.3.2). Catalysed by aspartate carbamoyltransferase catalytic subunit: L9S41_03685.
  L-Aspartate => N-(L-Arginino)succinate. ATP + L-Citrulline + L-Aspartate <=> AMP + Diphosphate + N-(L-Arginino)succinate (R01954, EC 6.3.4.5). Catalysed by argininosuccinate synthase: L9S41_05150.
  N-(L-Arginino)succinate => Fumarate. N-(L-Arginino)succinate <=> Fumarate + L-Arginine (R01086, EC 4.3.2.1). Catalysed by argininosuccinate lyase: argH (L9S41_05135).

## Compounds on the reference map, across all species
Ammonia; Pyruvate; L-Glutamate; 2-Oxoglutarate; Oxaloacetate; L-Alanine; Succinate; L-Aspartate; L-Glutamine; Fumarate; L-Asparagine; Citrate; Carbamoyl phosphate; Succinate semialdehyde; 4-Aminobutanoate; D-Glucosamine 6-phosphate; D-Aspartate; N-Carbamoyl-L-aspartate; 2-Oxoglutaramate; N-Acetyl-L-aspartate; 2-Oxosuccinamate; 5-Phosphoribosylamine; N-(L-Arginino)succinate; N6-(1,2-Dicarboxyethyl)-AMP; (S)-1-Pyrroline-5-carboxylate; N-Acetylaspartylglutamate; beta-Citryl-L-glutamate; N-Acetylaspartylglutamylglutamate

The pathway described above: Alanine, aspartate and glutamate metabolism - Geoalkalibacter halelectricus
KEGG pathway ghc00250
Class: Metabolism > Amino acid metabolism

## Related pathways
  Glycolysis / Gluconeogenesis; Citrate cycle (TCA cycle); Arginine biosynthesis; Purine metabolism; Pyrimidine metabolism; Glycine, serine and threonine metabolism; Monobactam biosynthesis; Lysine biosynthesis; Arginine and proline metabolism; Histidine metabolism; beta-Alanine metabolism; D-Amino acid metabolism; Glutathione metabolism; Amino sugar and nucleotide sugar metabolism; Pyruvate metabolism; Glyoxylate and dicarboxylate metabolism; Butanoate metabolism; C5-Branched dibasic acid metabolism; Nicotinate and nicotinamide metabolism; Pantothenate and CoA biosynthesis; Porphyrin metabolism; Nitrogen metabolism
